Coenzyme metabolism > FMN/FAD biosynthesis > pyrimidine reductase (PyrR)
Asparagus officinalis, MapMan bin assignment (PLAZA 5.0)

Identifier: 7.10.5
Parent bin: Coenzyme metabolism > FMN/FAD biosynthesis

Genes assigned to this bin (1):
- evm.TU.AsparagusV1_08.3173.V1.1
